AGORA2 Prevotella melaninogenica D18: Arginine and proline metabolism
Organism: Prevotella melaninogenica D18
16 reactions and 19 genes.
Reactions are grouped by the subsystem they have in other AGORA2 strains.

reaction | equation | compartment | EC | gene rule | PMID
1P4H2CBXLAH: 1-Pyrroline-4-hydroxy-2-carboxylate aminohydrolase (decyclizing) | 1-Pyrroline-4-hydroxy-2-carboxylate + H2O + H+ <-> 2,5-Dioxopentanoate + Ammonium | cytoplasm | 3.5.4.22 | HMPREF0660_RS09760 | -
5APTLPO: 5-Aminopentanoate:lipoate oxidoreductase (cyclizing) | 5-Aminopentanoate + Lipoate <-> dihydrolipoate + H+ + D-proline | cytoplasm | 1.4.1.12, 1.21.4.1 | WP_004360740.1 | -
5DOAN: 5-deoxyadenosine nuclosidase | 5-Deoxyadenosine + H2O -> 5-deoxyribose + Adenine | cytoplasm | - | - | -
ACOCT: N-acetylornithine carbamoyltransferase | N(2)-acetyl-L-ornithine + Carbamoyl phosphate -> N-Acetyl-L-citrulline + phosphate | cytoplasm | 2.1.3.9 | WP_004360643.1 or HMPREF0660_RS08245 | -
ARGDC: arginine decarboxylase | L-arginine + H+ -> agmatinium(2+) + CO2 | cytoplasm | 4.1.1.19 | HMPREF0660_RS00665 or WP_004358770.1 | -
AGMD: Agmantine deiminase | agmatinium(2+) + H2O -> N-Carbamoylputrescine + Ammonium | cytoplasm | 3.5.3.12 | HMPREF0660_RS05830 | -
CRTNIH: Creatinine iminohydrolase | creatinine + H2O + H+ <-> N-Methylhydantoin + Ammonium | cytoplasm | - | HMPREF0660_RS07195 | -
EHGLAT: L-Erythro-4-Hydroxyglutamate:2-Oxoglutarate Aminotransferase | 2-Oxoglutarate + erythro-4-hydroxy-L-glutamate(1-) -> 4-hydroxy-2-oxoglutarate(2-) + L-glutamate | cytoplasm | 2.6.1.1 | HMPREF0660_RS04430 or WP_004359754.1 or WP_004360424.1 or HMPREF0660_RS07200 | -
GGGABADr: gamma-glutamyl-gamma aminobutyric acid dehydrogenase | gamma-glutamyl-gamma-butyraldehyde + H2O + NADP+ <-> gamma-glutamyl-gamma aminobutyric acid + 2 H+ + NADPH | cytoplasm | 1.2.1.- | WP_004360695.1 or HMPREF0660_RS08415 | -
GGGABARr: Gamma-glutamyl-gamma aminobutyric acid dehydrogenase, NAD | gamma-glutamyl-gamma-butyraldehyde + H2O + NAD+ <-> gamma-glutamyl-gamma aminobutyric acid + 2 H+ + NADH | cytoplasm | 1.2.1.- | HMPREF0660_RS08415 or WP_004360695.1 | -
MBPAOMT: S-Adenosyl-L-methionine:[myelin-basic-protein]-arginine N-omega methyltransferase | S-Adenosyl-L-methionine + [Myeline basic protein] L-arginine <-> S-Adenosyl-L-homocysteine + H+ + [Myeline basic protein] N(omega)-methyl-L-arginine | cytoplasm | - | WP_050759744.1 | -
MTAN: methylthioadenosine nucleosidase | 5-Methylthioadenosine + H2O -> 5-Methylthio-D-ribose + Adenine | cytoplasm | 3.2.2.16 | HMPREF0660_RS02110 and HMPREF0660_RS02110 | -
PSCNABT: Spermidine:putrescine 4-aminobutyltransferase | Putrescine + Spermidine <-> trimethylenediaminium + Homospermidine | cytoplasm | - | WP_004359097.1 | -
SPMDAT1: Spermidine acetyltransferase | Acetyl-CoA + Spermidine -> N(1)-acetylspermidinium(2+) + CoA + H+ | cytoplasm | 2.3.1.57 | HMPREF0660_RS02370 | -
SPMDAT2: Spermidine acetyltransferase (N8) | Acetyl-CoA + Spermidine -> CoA + H+ + N(8)-acetylspermidinium(2+) | cytoplasm | 2.3.1.57, 2.6.1.29 | HMPREF0660_RS02370 | -
UREA: urease | H2O + 2 H+ + Urea -> CO2 + 2 Ammonium | cytoplasm | 3.5.1.5 | HMPREF0660_RS05825 | -